superpathway of choline biosynthesis

Organism: Oryza punctata
Source: OpunctataCyc enzyme list, placed on PMN pathways by enzyme name (computationally predicted pathway/genome database)

Identifier: PWY-4762
Pathway class: Fatty Acid and Lipid Biosynthesis
Sub-pathways: choline biosynthesis III; choline biosynthesis I
Evidence in the reference record: curator inference

Summary (from the reference record of this pathway):
Summary from MetaCyc: Choline is a fundamental metabolite in plants because of its contribution to the synthesis of the membrane phospholipid phosphatidylcholine, which accounts for 40 to 60% of lipids in non-plastid plant membranes [PMID 12215503]. Choline is also a precursor for the formation of glycine betaine (glycine betaine biosynthesis III (plants)) in certain plants such as spinach, where this osmoprotectant is accumulated and confers also tolerance to salinity, drought, and other environmental stresses. In addition choline has been recognized as an essential nutrient for humans [PMID 11481443]. The choline biosynthetic pathway enables plants to decouple choline synthesis from lipid metabolism (Kennedy pathway - triacylglycerol biosynthesis) and provides them with the metabolic flexibility to adapt to environmental conditions where large and variable amounts of choline are beneficial for survival [PMID 11461929]. The first step in choline biosynthesis is the direct decarboxylation of serine to ethanolamine [PMID 11461929], which is catalyzed by a serine decarboxylase unique to plants [PMID 14634155]. Ethanolamine is widely recognized as the entrance compound to choline biosynthesis. The synthesis of choline from ethanolamine may take place at three parallel pathways, where three consecutive N-methylation steps are carried out either on free-bases, phospho-bases [PMID 10799484], phosphatidyl-bases [PMID 11481443] or a mixture of the latter. The biosynthesis of choline appears to be regulated by a feedback response of phosphocholine inhibiting its own synthesis by decreasing N-methyltransferase (PEAMT) activities involved in the pathway [PMID 10799484]. The activity of PEAMT was considerably increased when plants were exposed to salt stress [PMID 10799484] [PMID 12232019], which is consistent with the high demand for choline as osmoprotectant precursor in such plants. The release of choline from the different pathway levels is species-specific. Phosphocholine can either be directly dephosphorylated to release choline as observed in spinach [PMID 12232019] or incorporated into phosphatidylcholine with the subsequent release of choline, as in tobacco [PMID 10806254].

Reactions in order:
[choline biosynthesis I]
1. H+ + L-serine => ethanolamine + CO2 (EC 4.1.1; RXN-5641)
   no enzyme is linked to this step in the database
2. ethanolamine + ATP => H+ + O-phosphoethanolamine + ADP (EC 2.7.1.82; ETHANOLAMINE-KINASE-RXN)
   enzyme: ethanolamine kinase, encoded by OPUNC01G28770, OPUNC09G10120, OPUNC05G21380, OPUNC01G05210
3. S-adenosyl-L-methionine + O-phosphoethanolamine => H+ + S-adenosyl-L-homocysteine + N-methylethanolamine phosphate (EC 2.1.1.103; 2.1.1.103-RXN)
   enzyme: phosphoethanolamine N-methyltransferase, encoded by OPUNC01G35960, OPUNC10G11620, OPUNC05G12620, OPUNC05G22270, OPUNC06G23050, OPUNC01G27380
4. S-adenosyl-L-methionine + N-methylethanolamine phosphate => H+ + N-dimethylethanolamine phosphate + S-adenosyl-L-homocysteine (EC 2.1.1.103; RXN-5642)
   no enzyme is linked to this step in the database
5. S-adenosyl-L-methionine + N-dimethylethanolamine phosphate => H+ + phosphocholine + S-adenosyl-L-homocysteine (EC 2.1.1.103; RXN-5643)
   no enzyme is linked to this step in the database
6. phosphocholine + H2O => choline + phosphate (EC 3.1.3.75; RXN-5647; location: periplasm (sensu Gram-negative Bacteria))
   enzyme: phosphocholine phosphatase, encoded by OPUNC02G08400
[choline biosynthesis III]
7. H+ + phosphocholine + CTP => CDP-choline + diphosphate (EC 2.7.7.15; 2.7.7.15-RXN)
   enzyme: CTP:phosphocholine cytidylyltransferase, encoded by OPUNC02G04720, OPUNC10G18180, OPUNC08G03700
8. a 1,2-diacyl-sn-glycerol + CDP-choline => a phosphatidylcholine + CMP + H+ (EC 2.7.8.2; RXN-5781)
   enzyme: diacylglycerol cholinephosphotransferase, encoded by OPUNC02G00940, OPUNC06G06290, OPUNC06G18740
9. a phosphatidylcholine + H2O => a phosphatidate + choline + H+ (EC 3.1.4.4; PHOSCHOL-RXN)
   enzyme: phosphatidylcholine cholineesterase, encoded by OPUNC08G12560, OPUNC09G09180, OPUNC09G16580, OPUNC02G00970, OPUNC02G00980, OPUNC10G09990, OPUNC02G07710, OPUNC10G14770, OPUNC03G01400, OPUNC12G01630, OPUNC03G18910, OPUNC03G37560, OPUNC05G04520, OPUNC05G11460, OPUNC01G04500, OPUNC06G18580, OPUNC06G18590, OPUNC06G20680, OPUNC01G12780, OPUNC07G08770
[choline biosynthesis II]
10. S-adenosyl-L-methionine + ethanolamine => H+ + N-monomethylethanolamine + S-adenosyl-L-homocysteine (EC 2.1.1; RXN-5761)
11. S-adenosyl-L-methionine + N-monomethylethanolamine => H+ + N-dimethylethanolamine + S-adenosyl-L-homocysteine (EC 2.1.1; RXN-5762)
12. S-adenosyl-L-methionine + N-dimethylethanolamine => H+ + choline + S-adenosyl-L-homocysteine (EC 2.1.1; RXN-5763)

Genes (37): OPUNC01G28770, OPUNC09G10120, OPUNC05G21380, OPUNC01G05210, OPUNC01G35960, OPUNC10G11620, OPUNC05G12620, OPUNC05G22270, OPUNC06G23050, OPUNC01G27380, OPUNC02G08400, OPUNC02G04720, OPUNC10G18180, OPUNC08G03700, OPUNC02G00940, OPUNC06G06290, OPUNC06G18740, OPUNC08G12560, OPUNC09G09180, OPUNC09G16580, OPUNC02G00970, OPUNC02G00980, OPUNC10G09990, OPUNC02G07710, OPUNC10G14770, OPUNC03G01400, OPUNC12G01630, OPUNC03G18910, OPUNC03G37560, OPUNC05G04520, OPUNC05G11460, OPUNC01G04500, OPUNC06G18580, OPUNC06G18590, OPUNC06G20680, OPUNC01G12780, OPUNC07G08770
